MapMan bin: Redox homeostasis > controlled reactive oxygen generation
Species: Quercus lobata
Database: MapMan bin assignment (PLAZA 5.0)
Identifier: 10.1
Parent bin: Redox homeostasis
Child terms with annotated genes: Redox homeostasis > controlled reactive oxygen generation > NADPH-oxidase (Rboh) (9); Redox homeostasis > controlled reactive oxygen generation > xanthine dehydrogenase (1)

Redox homeostasis > controlled reactive oxygen generation > NADPH-oxidase (Rboh) (9):
LOC115951190, LOC115963223, LOC115963908, LOC115969552, LOC115969553, LOC115975379, LOC115981888, LOC115981997, LOC115982374

Redox homeostasis > controlled reactive oxygen generation > xanthine dehydrogenase (1):
- LOC115975629 (xanthine dehydrogenase 1-like)
